# Protein homeostasis > ubiquitin-proteasome system > ubiquitin-fold protein conjugation > ubiquitin conjugation (ubiquitylation) > polyubiquitination

Organism: Cenchrus purpureus
Source: MapMan bin assignment (PLAZA 5.0)

Protein homeostasis > ubiquitin-proteasome system > ubiquitin-fold protein conjugation > ubiquitin conjugation (ubiquitylation) > polyubiquitination > Ubc13-Uev1 conjugating E2 complex (10):
GWHGAORA038185, GWHGAORA051221, GWHGAORA019372, GWHGAORA008573, GWHGAORA003232, GWHGAORA045395, GWHGAORA020774, GWHGAORA016246, GWHGAORA031016, GWHGAORA051243

Protein homeostasis > ubiquitin-proteasome system > ubiquitin-fold protein conjugation > ubiquitin conjugation (ubiquitylation) > polyubiquitination > ligating E3 protein (RGLG) (16):
- GWHGAORA002533
- GWHGAORA029954
- GWHGAORA046327
- GWHGAORA056961
- GWHGAORA045896
- GWHGAORA030072
- GWHGAORA029542
- GWHGAORA008790
- GWHGAORA036789
- GWHGAORA035712
- GWHGAORA011827
- GWHGAORA013288
- GWHGAORA037454
- GWHGAORA030513
- GWHGAORA047507
- GWHGAORA046301

Identifier: 19.2.2.1.5
Parent bin: Protein homeostasis > ubiquitin-proteasome system > ubiquitin-fold protein conjugation > ubiquitin conjugation (ubiquitylation)
Child terms with annotated genes: Protein homeostasis > ubiquitin-proteasome system > ubiquitin-fold protein conjugation > ubiquitin conjugation (ubiquitylation) > polyubiquitination > Ubc13-Uev1 conjugating E2 complex (10); Protein homeostasis > ubiquitin-proteasome system > ubiquitin-fold protein conjugation > ubiquitin conjugation (ubiquitylation) > polyubiquitination > ligating E3 protein (RGLG) (16)
